Benzoate degradation - Staphylococcus aureus subsp. aureus Newman
KEGG pathway sae00362
Organism: Staphylococcus aureus subsp. aureus Newman (Prokaryotes > Bacteria > Bacilli > Staphylococcus)
Derived from the reference map by orthology, which does not show that the pathway is active here.
Class: Metabolism > Xenobiotics biodegradation and metabolism

## Reactions
- Catechol => 2-Hydroxymuconate semialdehyde. Catechol + Oxygen <=> 2-Hydroxymuconate semialdehyde (R00816, EC 1.13.11.2). Catalysed by catechol 2,3-dioxygenase: NWMN_1105, NWMN_2420.
- 2-Hydroxymuconate <=> gamma-Oxalocrotonate (R03966, EC 5.3.2.6). Catalysed by 4-oxalocrotonate tautomerase: NWMN_1275.
- 3-Oxoadipyl-CoA => Succinyl-CoA + Acetyl-CoA. Succinyl-CoA + Acetyl-CoA <=> CoA + 3-Oxoadipyl-CoA (R00829, EC 2.3.1.16). Catalysed by acetyl-CoA acyltransferase: fadA (NWMN_0167).
- 3-Hydroxypimeloyl-CoA => 3-Oxopimeloyl-CoA. 3-Hydroxypimeloyl-CoA + NAD+ <=> 3-Oxopimeloyl-CoA + NADH + H+ (R05305, EC 1.1.1.35). Catalysed by 3-hydroxyacyl-CoA dehydrogenase: fadB (NWMN_0168).
- 3-Oxopimeloyl-CoA => Glutaryl-CoA. 3-Oxopimeloyl-CoA + CoA <=> Glutaryl-CoA + Acetyl-CoA (R05586, EC 2.3.1.16). Catalysed by acetyl-CoA acyltransferase: fadA.
- Glutaryl-CoA => Crotonoyl-CoA. Glutaryl-CoA + Electron-transferring flavoprotein <=> Crotonoyl-CoA + Reduced electron-transferring flavoprotein + CO2 (R02488, EC 1.3.8.6). Catalysed by glutaryl-CoA dehydrogenase: fadD (NWMN_0169).
- Acetoacetyl-CoA => Acetyl-CoA. 2 Acetyl-CoA <=> CoA + Acetoacetyl-CoA (R00238, EC 2.3.1.16, 2.3.1.9). Catalysed by acetyl-CoA C-acetyltransferase: NWMN_0346, vraB (NWMN_0539); acetyl-CoA acyltransferase: fadA.
- 3-Sulfocatechol => 2-Hydroxymuconate. 3-Sulfocatechol + Oxygen + H2O <=> 2-Hydroxymuconate + Sulfite (R07795, EC 1.13.11.2). Catalysed by catechol 2,3-dioxygenase: NWMN_1105, NWMN_2420.
